One subsystem of KBase model GCF_000008645.1, a genome-scale metabolic model of Methanothermobacter thermautotrophicus str. Delta H: 27 reactions and 14 genes.
The model file names no subsystems; reactions are grouped by the subsystem or pathway that their identifiers have in BiGG, VMH, KEGG or MetaCyc, so a group may be only a fragment of its pathway.

1. S-Adenosyl-L-methionine:precorrin-4 C20-methyltransferase, EC 2.1.1.130
   S-Adenosyl-L-methionine + Precorrin 2 <-> S-Adenosyl-homocysteine + H+ + Precorrin 3A  (cytosol)
   Genes: cobI
   KEGG R03948

2. cobalt-precorrin-4 methyltransferase, EC 2.1.1.133
   S-Adenosyl-L-methionine + Cobalt-precorrin 4 <-> S-Adenosyl-homocysteine + H+ + Cobalt-precorrin 5  (cytosol)
   Genes: cobM
   KEGG R05810

3. S-adenosyl-L-methionine:precorrin-4 C11 methyltransferase, EC 2.1.1.133
   S-Adenosyl-L-methionine + Precorrin 4 <-> S-Adenosyl-homocysteine + H+ + Precorrin 5  (cytosol)
   Genes: cobM
   KEGG R05181

4. S-Adenosyl-L-methionine:precorrin-3B C17-methyltransferase, EC 2.1.1.131
   S-Adenosyl-L-methionine + Precorrin 3B <-> S-Adenosyl-homocysteine + 2 H+ + Precorrin 4  (cytosol)
   Genes: cobJ
   KEGG R05180

5. precorrin-3B C17-methyltransferase, EC 2.1.1.131
   S-Adenosyl-L-methionine + Cobalt-precorrin 3 <-> S-Adenosyl-homocysteine + Cobalt-precorrin 4  (cytosol)
   Genes: cobJ
   KEGG R05809

6. 5-aminolevulinate hydro-lyase (adding 5-aminolevulinate and cyclizing; porphobilinogen-forming), EC 4.2.1.24
   2 5-Aminolevulinate -> 2 H2O + H+ + Porphobilinogen  (cytosol)
   Genes: hemB
   KEGG R00036

7. porphobilinogen:(4-[2-carboxyethyl]-3-[carboxymethyl]pyrrol-2-yl)methyltransferase (hydrolysing), EC 2.5.1.61, 4.3.1.8
   H2O + 4 Porphobilinogen -> 4 NH3 + Hydroxymethylbilane  (cytosol)
   Genes: hemC
   KEGG R00084

8. Hydroxymethylbilane hydro-lyase(cyclizing), EC 4.2.1.75
   Hydroxymethylbilane <-> H2O + UroporphyrinogenIII  (cytosol)
   Genes: MTH_RS00755
   KEGG R03165

9. Uroporphyrinogen-III carboxy-lyase, EC 4.1.1.37
   4 H+ + UroporphyrinogenIII -> 4 CO2 + CoproporphyrinogenIII  (cytosol)
   KEGG R03197

10. (S)-4-Amino-5-oxopentanoate 4,5-aminomutase, EC 5.4.3.8
   5-Aminolevulinate <-> L-Glutamate1-semialdehyde  (cytosol)
   Genes: hemL
   KEGG R02272

11. L-glutamate-semialdehyde: NADP+ oxidoreductase(L-glutamyl-tRNA(Glu)-forming), EC 1.2.1.70
   NADPH + H+ + L-Glutamyl-tRNA-Glu <-> NADP + L-Glutamate1-semialdehyde + tRNA-Glu  (cytosol)
   Genes: hemA
   KEGG R04109

12. L-Glutamate:tRNA(Glu) ligase (AMP-forming), EC 6.1.1.17, 6.1.1.24
   ATP + L-Glutamate + tRNA-Glu -> PPi + AMP + H+ + L-Glutamyl-tRNA-Glu  (cytosol)
   Genes: gltX
   KEGG R05578

13. adenosylcobyric acid synthase (glutamine-hydrolysing), EC 6.3.5.10
   4 H2O + 4 ATP + 4 L-Glutamine + Adenosyl cobyrinate diamide <-> 4 ADP + 4 Phosphate + 4 L-Glutamate + 4 H+ + Adenosylcobyric acid  (cytosol)
   Genes: cobQ
   KEGG R05225

14. adenosylcobyric acid:(R)-1-aminopropan-2-yl phosphate ligase, EC 6.3.1.10
   ATP + (R)-1-Aminopropan-2-yl phosphate + Adenosylcobyric acid <-> ADP + Phosphate + H+ + Adenosyl cobinamide phosphate  (cytosol)
   Genes: cbiB
   KEGG R06529

15. Adenosyl cobinamide phosphate guanyltransferase, EC 2.7.7.62
   GTP + Adenosyl cobinamide phosphate -> PPi + H+ + Adenosylcobinamide-GDP  (cytosol)
   KEGG R05222

16. Adenosylcobalamin 5'-phosphate synthase, EC 2.7.8.26
   alpha-Ribazole + Adenosylcobinamide-GDP <-> H+ + GMP + Calomide  (cytosol)
   Genes: cobS
   KEGG R05223

17. adenosylcobyric acid:(R)-1-aminopropan-2-ol ligase (ADP-forming), EC 6.3.1.10
   ATP + 1-Aminopropan-2-ol + Adenosylcobyric acid <-> ADP + Phosphate + H+ + Adenosyl cobinamide  (cytosol)
   Genes: cbiB
   KEGG R07302

18. Adenosyl cobinamide kinase, EC 2.7.1.156
   ATP + Adenosyl cobinamide -> ADP + H+ + Adenosyl cobinamide phosphate  (cytosol)
   KEGG R05221

19. precorrin-8X methylmutase, EC 5.4.1.2, 5.4.99.60
   2 H+ + Cobalt-precorrin 8 <-> Cobyrinate  (cytosol)
   Genes: MTH_RS01030
   KEGG R05814

20. Nicotinate-nucleotide:dimethylbenzimidazole phospho-D-ribosyltransferase, EC 2.4.2.21
   Nicotinate ribonucleotide + Dimethylbenzimidazole <-> H+ + Niacin + alpha-Ribazole 5'-phosphate  (cytosol)
   Genes: cobT
   KEGG R04148

21. alpha-ribazole 5-phosphate phosphatase, EC 3.1.3.73
   H2O + alpha-Ribazole 5'-phosphate -> Phosphate + alpha-Ribazole  (cytosol)
   KEGG R04594

22. Precorrin 8X 11,12-methylmutase, EC 5.4.1.2, 5.4.99.61
   3 H+ + Precorrin 8 <-> Hydrogenobyrinate  (cytosol)
   Genes: MTH_RS01030
   KEGG R05177

23. ATP:cobinamide Cobeta-adenosyltransferase, EC 2.5.1.17
   ATP + H+ + Cobinamide -> Triphosphate + Adenosyl cobinamide  (cytosol)
   KEGG R07268

24. S-Adenosyl-L-methionine:uroporphyrin-III C-methyltransferase, EC 1.3.1.76
   NAD + Precorrin 2 -> NADH + 2 H+ + Sirohydrochlorin  (cytosol)
   KEGG R03947

25. S-Adenosyl-L-methionine:uroporphyrin-III C-methyltransferase, EC 4.99.1.4
   Sirohydrochlorin + Fe2+ -> 2 H+ + Siroheme  (cytosol)
   KEGG R02864

26. Protoporphyrinogen-IX:oxygen oxidoreductase, EC 1.3.3.4
   3 O2 + 2 ProtoporphyrinogenIX -> 6 H2O + 2 Protoporphyrin  (cytosol)
   KEGG R03222

27. protoheme ferro-lyase (protoporphyrin-forming), EC 4.99.1.1
   Protoporphyrin + Fe2+ -> Heme + 2 H+  (cytosol)
   KEGG R00310

Genes: cobM, cbiB, cobI, hemC, MTH_RS00755, gltX, hemB, hemL, cobQ, MTH_RS01030, cobS, cobJ, cobT, hemA

Subsystem: Porphyrin and chlorophyll metabolism